Benzoate degradation - Pseudomonas imrae
KEGG pathway pim00362
Organism: Pseudomonas imrae (Prokaryotes > Bacteria > other Gammaproteobacteria > Pseudomonas)
The steps and any description are KEGG's general ones. This genome's genes are matched to them by orthology.
Only part of this genome's gene assignments is listed here.
Class: Metabolism > Xenobiotics biodegradation and metabolism

[Catechol ortho-cleavage, catechol => 3-oxoadipate (module M00568, partly present)]
1. Catechol => cis,cis-Muconate. Catechol + Oxygen <=> cis,cis-Muconate (R00817, EC 1.13.11.1). Catalysed by catechol 1,2-dioxygenase: catA (OQ460_04290).
2. cis,cis-Muconate <=> (S)-5-Oxo-2,5-dihydrofuran-2-acetate. Reaction R06989.
3. (S)-5-Oxo-2,5-dihydrofuran-2-acetate <=> 2-Oxo-2,3-dihydrofuran-5-acetate (R06990, EC 5.3.3.4). Catalysed by muconolactone D-isomerase: catC (OQ460_04285).
4. 2-Oxo-2,3-dihydrofuran-5-acetate => 3-Oxoadipate. Reaction R02991.

[Further reactions]
* Cyclohexane-1-carboxylate => trans-4-Hydroxycyclohexanecarboxylate. Cyclohexane-1-carboxylate + 2 Reduced ferredoxin + Oxygen + 2 H+ <=> trans-4-Hydroxycyclohexanecarboxylate + 2 Oxidized ferredoxin + H2O (R13327, EC 1.14.15.40). Catalysed by ferredoxin, 2Fe-2S: fdx (OQ460_20035).
* 3-Oxoadipyl-CoA => Succinyl-CoA + Acetyl-CoA. Succinyl-CoA + Acetyl-CoA <=> CoA + 3-Oxoadipyl-CoA (R00829, EC 2.3.1.174). Catalysed by 3-oxoadipyl-CoA thiolase: pcaF (OQ460_19030).
* 3,4-Dihydroxybenzoate => 3-Carboxy-cis,cis-muconate. 3,4-Dihydroxybenzoate + Oxygen <=> 3-Carboxy-cis,cis-muconate (R01631, EC 1.13.11.3). Catalysed by protocatechuate 3,4-dioxygenase, alpha subunit: pcaG (OQ460_19020); protocatechuate 3,4-dioxygenase, beta subunit: pcaH (OQ460_19025).
* 4-Hydroxybenzoate <=> 3,4-Dihydroxybenzoate. 4-Hydroxybenzoate + Oxygen + NADPH + H+ <=> 3,4-Dihydroxybenzoate + NADP+ + H2O (R01298, EC 1.14.13.2). Catalysed by p-hydroxybenzoate 3-monooxygenase: pobA (OQ460_18520).
* 4-Hydroxybenzoyl-CoA => 4-Hydroxybenzoate. 4-Hydroxybenzoyl-CoA + H2O <=> 4-Hydroxybenzoate + CoA (R01301, EC 3.1.2.23). Catalysed by 4-hydroxybenzoyl-CoA thioesterase: ybgC (OQ460_06680).
* 3-Hydroxypimeloyl-CoA => 3-Oxopimeloyl-CoA. 3-Hydroxypimeloyl-CoA + NAD+ <=> 3-Oxopimeloyl-CoA + NADH + H+ (R05305, EC 1.1.1.35). Catalysed by 3-hydroxyacyl-CoA dehydrogenase / enoyl-CoA hydratase / 3-hydroxybutyryl-CoA epimerase / enoyl-CoA isomerase: fadB (OQ460_08625).
* Crotonoyl-CoA => (S)-3-Hydroxybutanoyl-CoA. (S)-3-Hydroxybutanoyl-CoA <=> Crotonoyl-CoA + H2O (R03026, EC 4.2.1.17). Catalysed by enoyl-CoA hydratase: OQ460_11925; 3-hydroxyacyl-CoA dehydrogenase / enoyl-CoA hydratase / 3-hydroxybutyryl-CoA epimerase / enoyl-CoA isomerase: fadB.
